Organism: Rhodomicrobium vannielii ATCC 17100. Proteins placed by automatic annotation (unreviewed entries).

Sub-pathway: 7,8-dihydrofolate from 2-amino-4-hydroxy-6-hydroxymethyl-7,8-dihydropteridine diphosphate and 4-aminobenzoate
Step 2 of 2: tetrahydrofolate synthase (EC 6.3.2.17); dihydrofolate synthase (EC 6.3.2.12). Genes: Rvan_0904 (E3I1W1)
  (6S)-5,6,7,8-tetrahydrofolyl-(gamma-L-Glu)(n) + L-glutamate + ATP = (6S)-5,6,7,8-tetrahydrofolyl-(gamma-L-Glu)(n+1) + ADP + phosphate + H(+) [RHEA:10580]
  7,8-dihydropteroate + L-glutamate + ATP = 7,8-dihydrofolate + ADP + phosphate + H(+) [RHEA:23584]
  10-formyltetrahydrofolyl-(gamma-L-Glu)(n) + L-glutamate + ATP = 10-formyltetrahydrofolyl-(gamma-L-Glu)(n+1) + ADP + phosphate + H(+) [RHEA:51904]
  (6R)-5,10-methylenetetrahydrofolyl-(gamma-L-Glu)(n) + L-glutamate + ATP = (6R)-5,10-methylenetetrahydrofolyl-(gamma-L-Glu)(n+1) + ADP + phosphate + H(+) [RHEA:51912]

Sub-pathway: 5,6,7,8-tetrahydrofolate from 7,8-dihydrofolate
Step 1 of 1: dihydrofolate reductase (EC 1.5.1.3). Genes: Rvan_1009 (E3I2Y9)
  (6S)-5,6,7,8-tetrahydrofolate + NADP(+) = 7,8-dihydrofolate + NADPH + H(+) [RHEA:15009]

Not placed at a step:
Other members. Genes: Rvan_2205 (E3I369)

Pathway: tetrahydrofolate biosynthesis (cofactor biosynthesis) in Rhodomicrobium vannielii ATCC 17100.
